MapMan bin: Solute transport > carrier-mediated transport > VIT family > metal cation transporter (MEB)
Species: Beta vulgaris subsp. vulgaris
Database: MapMan bin assignment (MapMan store resource 534)
Identifier: 24.2.12.2
Parent bin: Solute transport > carrier-mediated transport > VIT family

Genes assigned to this bin (5):
- bv3_050370_zgpy
- bv3_050430_zzru
- bv3_050440_kxfp
- bv_015260_ckez
- bv_016060_zqnj
